Arginine biosynthesis in Geobacter metallireducens GS-15

Genome GCF_000012925.1 (Thermodesulfobacteriota); 10 of 12 orthologous groups present.

- ArgA, N-acetylglutamate synthase (COG1246; EC 2.3.1.1): GMET_RS04735 (WP_004514429.1, 150 aa)
  L-glutamate + acetyl-CoA = N-acetyl-L-glutamate + CoA + H(+)
- ArgJ, Glutamate N-acetyltransferase (ornithine transacetylase) (COG1364; EC 2.3.1.1;EC 2.3.1.35): GMET_RS04765 (WP_261974681.1, 394 aa)
  L-glutamate + acetyl-CoA = N-acetyl-L-glutamate + CoA + H(+); N(2)-acetyl-L-ornithine + L-glutamate = N-acetyl-L-glutamate + L-ornithine
- ArgB, N-acetylglutamate kinase (COG0548; EC 2.7.2.8): GMET_RS01020 (WP_004512792.1, 292 aa)
  N-acetyl-L-glutamate + ATP = N-acetyl-L-glutamyl 5-phosphate + ADP
- ArgC, N-acetyl-gamma-glutamylphosphate reductase (COG0002; EC 1.2.1.38): GMET_RS03040 (WP_004514738.1, 346 aa)
  N-acetyl-L-glutamate 5-semialdehyde + phosphate + NADP(+) = N-acetyl-L-glutamyl 5-phosphate + NADPH + H(+)
- ArgD, Acetylornithine aminotransferase (COG4992; EC 2.6.1.11;EC 2.6.1.17): GMET_RS01025 (WP_004512793.1, 399 aa)
  N(2)-acetyl-L-ornithine + 2-oxoglutarate = N-acetyl-L-glutamate 5-semialdehyde + L-glutamate; N-succinyl-(2S,6S)-2,6-diaminopimelate + 2-oxoglutarate = (S)-2-succinylamino-6-oxoheptanedioate + L-glutamate
- CarA, Carbamoylphosphate synthase small subunit (COG0505; EC 6.3.5.5): GMET_RS08910 (WP_004513332.1, 374 aa)
  hydrogencarbonate + L-glutamine + 2 ATP + H2O = carbamoyl phosphate + L-glutamate + 2 ADP + phosphate + 2 H(+)
- CarB, Carbamoylphosphate synthase large subunit (COG0458; EC 6.3.5.5): GMET_RS03320 (WP_004514269.1, 1066 aa), GMET_RS08925 (WP_004513329.1, 1081 aa)
  hydrogencarbonate + L-glutamine + 2 ATP + H2O = carbamoyl phosphate + L-glutamate + 2 ADP + phosphate + 2 H(+)
- ArgF, Ornithine carbamoyltransferase (COG0078; EC 2.1.3.3): GMET_RS01030 (WP_004512794.1, 303 aa)
  carbamoyl phosphate + L-ornithine = L-citrulline + phosphate + H(+)
- ArgG, Argininosuccinate synthase (COG0137; EC 6.3.4.5): GMET_RS01035 (WP_004512795.1, 406 aa)
  L-citrulline + L-aspartate + ATP = 2-(N(omega)-L-arginino)succinate + AMP + diphosphate + H(+)
- ArgH, Argininosuccinate lyase (COG0165; EC 4.3.2.1): GMET_RS01050 (WP_004512798.1, 458 aa)
  2-(N(omega)-L-arginino)succinate = fumarate + L-arginine
Not found in this genome: ArgD (COG0160), ArgE (COG0624)
